Acute myeloid leukemia - Pongo abelii (Sumatran orangutan)
KEGG pathway pon05221
Organism: Pongo abelii (Sumatran orangutan) (Eukaryotes > Animals > Mammals > Primates)
Projected from a reference pathway through KEGG orthologs, so not all of it need apply to this organism.
Class: Human Diseases > Cancer: specific types

[Interactions and regulation (reference wiring, genes placed by orthology)]
- Key: -> activation, -| inhibition, => induced expression, =| repressed expression, --- binding, -+- dissociation, ..> indirect effect, -/- lost interaction, ... state change.
- KIT -> PIK3CB group (PIK3CB, PIK3CG, PIK3CA, PIK3CD, PIK3R1, PIK3R3, PIK3R2, PIK3R5); GRB2; STAT3/STAT5B/100461695 [STAT5A]
- GRB2 -> SOS2/SOS1
- SOS2/SOS1 -> HRAS/KRAS/NRAS
- HRAS/KRAS/NRAS -> PIK3CB group; BRAF/RAF1/ARAF
- PIK3CB group is linked to AKT1/AKT3/AKT2 via Phosphatidylinositol-3,4,5-trisphosphate
- AKT1/AKT3/AKT2 -> CHUK/IKBKB/IKBKG; MTOR (phosphorylation)
- AKT1/AKT3/AKT2 -| BAD (phosphorylation)
- CHUK/IKBKB/IKBKG ..> NFKB1/RELA
- MTOR -> RPS6KB1/RPS6KB2/100462008 [RPS6KB]
- MTOR -| EIF4EBP1
- BRAF/RAF1/ARAF -> MAP2K1/MAP2K2 (phosphorylation)
- MAP2K1/MAP2K2 -> MAPK1/MAPK3 (phosphorylation)
- STAT3/STAT5B/100461695 [STAT5A] => PIM1; PIM2
- FLT3 -> PIK3CB group; GRB2; STAT3/STAT5B/100461695 [STAT5A]
- FLT3 -| CEBPA; SPI1
- SPI1 -/- CD14; ITGAM; FCGR1A
- CEBPA -/- PER2
- NRAS -> PIK3CB group; BRAF/RAF1/ARAF
- KRAS -> PIK3CB group; BRAF/RAF1/ARAF
- RUNX1 -/- CSF1R; MPO; CSF2; IL3
- RUNX1/RUNX1T1 -| CEBPA; SPI1
- RUNX1/RUNX1T1 => JUP
- JUP => CCND1; MYC; PPARD
- JUP --- TCF7 group (TCF7, TCF7L1, TCF7L2, LEF1)
- SPI1 -/- CSF1R
- RARA/PML => CCNA1/CCNA2; JUP; RARA/ZBTB16; MYC
- RARA/PML -| SPI1
- RARA/PML =| CEBPE; BCL2A1
- RARA/ZBTB16 => CCNA1/CCNA2; JUP
- RARA/ZBTB16 =| DUSP6

[Genes]
- PIK3CB (100432846): phosphatidylinositol 4,5-bisphosphate 3-kinase catalytic subunit beta isoform isoform X1 [K00922; EC 2.7.1.153]
- PIK3CG (100453085): phosphatidylinositol 4,5-bisphosphate 3-kinase catalytic subunit gamma isoform [K00922; EC 2.7.1.153]
- PIK3CA (100453779): phosphatidylinositol 4,5-bisphosphate 3-kinase catalytic subunit alpha isoform [K00922; EC 2.7.1.153]
- PIK3CD (103889133): phosphatidylinositol 4,5-bisphosphate 3-kinase catalytic subunit delta isoform isoform X1 [K00922; EC 2.7.1.153]
- BAD (100454097): bcl2-associated agonist of cell death isoform X2 [K02158]
- BCL2A1 (100435450): hematopoietic Bcl-2-related protein A1 [K02162]
- NFKB1 (100461595): nuclear factor NF-kappa-B p105 subunit isoform X3 [K02580]
- TCF7 (100461234): transcription factor 7 isoform X1 [K02620]
- PER2 (100433863): period circadian protein 2 [K02633]
- PIK3R1 (100173589): phosphatidylinositol 3-kinase regulatory subunit alpha [K02649]
- PIK3R3 (100174298): phosphatidylinositol 3-kinase regulatory subunit gamma [K02649]
- PIK3R2 (100437617): phosphatidylinositol 3-kinase regulatory subunit beta [K02649]
- PIK3R5 (100455593): phosphoinositide 3-kinase regulatory subunit 5 isoform X3 [K02649]
- HRAS (100459427): GTPase HRas isoform X1 [K02833]
- SOS2 (100434331): son of sevenless homolog 2 isoform X1 [K03099]
- SOS1 (100458733): son of sevenless homolog 1 isoform X1 [K03099]
- GRB2 (100173972): growth factor receptor-bound protein 2 [K04364]
- BRAF (100442288): serine/threonine-protein kinase B-raf isoform X6 [K04365; EC 2.7.11.1]
- RAF1 (100173732): RAF proto-oncogene serine/threonine-protein kinase [K04366; EC 2.7.11.1]
- MAP2K1 (100446021): dual specificity mitogen-activated protein kinase kinase 1 [K04368; EC 2.7.12.2]
- MAP2K2 (100450988): dual specificity mitogen-activated protein kinase kinase 2 isoform X1 [K04369; EC 2.7.12.2]
- MAPK1 (100169740): mitogen-activated protein kinase 1 [K04371; EC 2.7.11.24]
- MAPK3 (100431824): mitogen-activated protein kinase 3 [K04371; EC 2.7.11.24]
- MYC (100456735): myc proto-oncogene protein [K04377]
- CD14 (100440068): monocyte differentiation antigen CD14 [K04391]
- AKT1 (100442100): RAC-alpha serine/threonine-protein kinase isoform X2 [K04456; EC 2.7.11.1]
- AKT3 (100448114): RAC-gamma serine/threonine-protein kinase isoform X1 [K04456; EC 2.7.11.1]
- AKT2 (100454279): RAC-beta serine/threonine-protein kinase isoform X3 [K04456; EC 2.7.11.1]
- CHUK (100174735): inhibitor of nuclear factor kappa-B kinase subunit alpha [K04467; EC 2.7.11.10]
- TCF7L1 (100436197): transcription factor 7-like 1 [K04490]
- TCF7L2 (100434811): transcription factor 7-like 2 isoform X1 [K04491]
- LEF1 (100447785): lymphoid enhancer-binding factor 1 isoform X2 [K04492]
- CCND1 (100171625): G1/S-specific cyclin-D1 [K04503]
- PPARD (100444721): peroxisome proliferator-activated receptor delta isoform X1 [K04504]
- RPS6KB1 (100456988): ribosomal protein S6 kinase beta-1 isoform X1 [K04688; EC 2.7.11.1]
- RPS6KB2 (100459428): ribosomal protein S6 kinase beta-2 isoform X2 [K04688; EC 2.7.11.1]
- 100462008: LOW QUALITY PROTEIN: ribosomal protein S6 kinase beta-1 [K04688; EC 2.7.11.1]
- STAT3 (100171541): signal transducer and activator of transcription 3 [K04692]
- PIM1 (100461844): serine/threonine-protein kinase pim-1 [K04702; EC 2.7.11.1]
- RELA (100456049): transcription factor p65 isoform X1 [K04735]
- IL3 (100447057): interleukin-3 [K04736]
- CSF1R (100433386): macrophage colony-stimulating factor 1 receptor [K05090; EC 2.7.10.1]
- KIT (100437110): mast/stem cell growth factor receptor Kit isoform X1 [K05091; EC 2.7.10.1]
- FLT3 (100454731): receptor-type tyrosine-protein kinase FLT3 [K05092; EC 2.7.10.1]
- CSF2 (100447424): granulocyte-macrophage colony-stimulating factor [K05427]
- ITGAM (100439660): integrin alpha-M [K06461]
- FCGR1A (100431914): high affinity immunoglobulin gamma Fc receptor I isoform X1 [K06498]
- CCNA1 (100449200): cyclin-A1 isoform X2 [K06627]
- CCNA2 (100453784): cyclin-A2 [K06627]
- MTOR (100456786): serine/threonine-protein kinase mTOR [K07203; EC 2.7.11.1]
- EIF4EBP1 (100455169): eukaryotic translation initiation factor 4E-binding protein 1 [K07205]
- IKBKB (100440586): inhibitor of nuclear factor kappa-B kinase subunit beta isoform X5 [K07209; EC 2.7.11.10]
- IKBKG (100449496): NF-kappa-B essential modulator isoform X1 [K07210]
- KRAS (100462513): GTPase KRas isoform X1 [K07827]
- NRAS (100174317): GTPase NRas [K07828]
- RUNX1 (100449725): LOW QUALITY PROTEIN: runt-related transcription factor 1 [K08367]
- RARA (100439672): retinoic acid receptor alpha isoform X1 [K08527]
- PIM2 (100456126): serine/threonine-protein kinase pim-2 [K08806; EC 2.7.11.1]
- ARAF (100431871): serine/threonine-protein kinase A-Raf isoform X2 [K08845; EC 2.7.11.1]
- CEBPA (100442871): CCAAT/enhancer-binding protein alpha [K09055]
- SPI1 (100449540): transcription factor PU.1 isoform X1 [K09438]
- CEBPE (100442592): CCAAT/enhancer binding protein (C/EBP), epsilon [K10051]
- RUNX1T1 (100456274): LOW QUALITY PROTEIN: protein CBFA2T1 [K10053]
- PML (100445630): LOW QUALITY PROTEIN: protein PML [K10054; EC 2.3.2.-]
- ZBTB16 (100451883): zinc finger and BTB domain-containing protein 16 isoform X1 [K10055]
- JUP (100440279): junction plakoglobin [K10056]
- MPO (100461693): myeloperoxidase [K10789; EC 1.11.2.2]
- 100461695: signal transducer and activator of transcription 5A [K11223]
- STAT5B (100462537): signal transducer and activator of transcription 5B isoform X1 [K11224]
- DUSP6 (100460800): dual specificity protein phosphatase 6 [K21946; EC 3.1.3.16, 3.1.3.48]
